Organism: Streptococcus gallolyticus. Proteins placed by automatic annotation (unreviewed entries).

Member: UDP-N-acetylglucosamine diphosphorylase (EC 2.7.7.23); glucosamine-1-phosphate N-acetyltransferase (EC 2.3.1.157). Genes: glmU (SAMN05660328_102208, A0A060RKS2)
  N-acetyl-alpha-D-glucosamine 1-phosphate + UTP + H(+) = UDP-N-acetyl-alpha-D-glucosamine + diphosphate [RHEA:13509]
  alpha-D-glucosamine 1-phosphate + acetyl-CoA = N-acetyl-alpha-D-glucosamine 1-phosphate + CoA + H(+) [RHEA:13725]

Pathway: LPS lipid A biosynthesis (bacterial outer membrane biogenesis) in Streptococcus gallolyticus.
